Organism: Selaginella moellendorffii
Source: MapMan bin assignment (PLAZA 5.0)

Poly(A)-specific ribonuclease (2):
SMO117G0265, SMO266G0093

CCR4-NOT complex (6):
SMO115G0330, SMO192G0001, SMO236G0029, SMO340G0305, SMO358G0149, SMO364G0192

MapMan bin: RNA processing > RNA surveillance > mRNA deadenylation-dependent decay > mRNA deadenylation
Identifier: 16.4.2.1
Parent bin: RNA processing > RNA surveillance > mRNA deadenylation-dependent decay
Child terms with annotated genes: RNA processing > RNA surveillance > mRNA deadenylation-dependent decay > mRNA deadenylation > poly(A)-specific ribonuclease (PARN) (2); RNA processing > RNA surveillance > mRNA deadenylation-dependent decay > mRNA deadenylation > CCR4-NOT complex (6)
